A KEGG organism pathway
Organism: Citricoccus muralis (Prokaryotes > Bacteria > Actinomycetota > Citricoccus)
Genes are placed on KEGG's reference pathway by orthology. The organism may not use every step.

Reactions:
Vanillate => 3,4-Dihydroxybenzoate. Vanillate + Tetrahydrofolate <=> 3,4-Dihydroxybenzoate + 5-Methyltetrahydrofolate (R10136, EC 2.1.1.341). Catalysed by vanillate/3-O-methylgallate O-demethylase: P8192_00400, P8192_03060, P8192_13290.
4-Hydroxybenzaldehyde => 4-Hydroxybenzoate. 4-Hydroxybenzaldehyde + NAD+ + H2O <=> 4-Hydroxybenzoate + NADH + H+ (R01293, EC 1.2.1.28). Catalysed by benzaldehyde dehydrogenase (NAD): P8192_13420.
4-Hydroxyphenylglyoxylate => 4-Hydroxybenzaldehyde. 4-Hydroxyphenylglyoxylate <=> 4-Hydroxybenzaldehyde + CO2 (R02672, EC 4.1.1.7). Catalysed by benzoylformate decarboxylase: mdlC (P8192_12670).
Links Ferulate and Feruloyl-CoA. Ferulate + CoA + ATP <=> Feruloyl-CoA + Products of ATP breakdown (R05744, EC 6.2.1.34). Catalysed by trans-feruloyl-CoA synthase: menE (P8192_11995).
alpha-Oxo-benzeneacetic acid => Benzaldehyde. alpha-Oxo-benzeneacetic acid <=> Benzaldehyde + CO2 (R01764, EC 4.1.1.7). Catalysed by benzoylformate decarboxylase: mdlC.
Benzaldehyde => Benzoate. Benzaldehyde + NAD+ + H2O <=> Benzoate + NADH + H+ (R01419, EC 1.2.1.28). Catalysed by benzaldehyde dehydrogenase (NAD): P8192_13420.
Phenol => Catechol. Phenol + Oxygen + NADPH + H+ <=> Catechol + NADP+ + H2O (R00815, EC 1.14.13.7). Catalysed by phenol 2-monooxygenase (NADPH): P8192_06795, P8192_13245.
Phenol => Phenolic phosphate. Phenol + ATP + H2O <=> Phenolic phosphate + AMP + Orthophosphate (R05625, EC 2.7.1.238). Catalysed by phenol phosphorylase subunit alpha: P8192_10995; phenol phosphorylase subunit beta: P8192_11000.
Crotonoyl-CoA => (S)-3-Hydroxybutanoyl-CoA. (S)-3-Hydroxybutanoyl-CoA <=> Crotonoyl-CoA + H2O (R03026, EC 4.2.1.17). Catalysed by enoyl-CoA hydratase: P8192_10825.
Benzamide => Benzoate. Benzamide + H2O <=> Benzoate + Ammonia (R05590, EC 3.5.1.4). Catalysed by amidase: P8192_01035.
3-O-Methylgallate => Gallate. 3-O-Methylgallate + Tetrahydrofolate <=> Gallate + 5-Methyltetrahydrofolate (R09271, EC 2.1.1.341). Catalysed by vanillate/3-O-methylgallate O-demethylase: P8192_00400, P8192_03060, P8192_13290.
5-Carboxyvanillic acid => Vanillate. 5-Carboxyvanillic acid <=> Vanillate + CO2 (R09278). Catalysed by 5-carboxyvanillate decarboxylase: P8192_02610.

This pathway is Aminobenzoate degradation - Citricoccus muralis.
KEGG pathway cmua00627
Class: Metabolism > Xenobiotics biodegradation and metabolism
